Porphyrin metabolism - Planktothrix agardhii
KEGG pathway pagh00860
Organism: Planktothrix agardhii (Prokaryotes > Bacteria > Cyanobacteriota > Planktothrix)
Projected from a reference pathway through KEGG orthologs, so not all of it need apply to this organism.
Only part of this genome's gene assignments is listed here.
Class: Metabolism > Metabolism of cofactors and vitamins

Porphyrins are a group of chemical compounds with the backbone ring structure consisting of four linked pyrrole units. Metal complexes of porphyrins, as well as those of corrinoids with the one-carbon shorter ring structure, play important biological roles. They include iron-containing heme, magnesium-containing chlorophyll, nickel-containing coenzyme F430 and cobalt-containing cobamide (such as vitamin B12 coenzyme) as shown in this map.

## Heme biosynthesis, plants and bacteria, glutamate => heme (module M00121, complete in this genome)
1) L-Glutamate => L-Glutamyl-tRNA(Glu). tRNA(Glu) + L-Glutamate + ATP <=> L-Glutamyl-tRNA(Glu) + Diphosphate + AMP (R05578, EC 6.1.1.17). Catalysed by glutamyl-tRNA synthetase: NIES204_05630.
2) L-Glutamyl-tRNA(Glu) => (S)-4-Amino-5-oxopentanoate. L-Glutamyl-tRNA(Glu) + NADPH + H+ <=> (S)-4-Amino-5-oxopentanoate + tRNA(Glu) + NADP+ (R04109, EC 1.2.1.70). Catalysed by glutamyl-tRNA reductase: hemA (NIES204_12860).
3) (S)-4-Amino-5-oxopentanoate => 5-Aminolevulinate. 5-Aminolevulinate <=> (S)-4-Amino-5-oxopentanoate (R02272, EC 5.4.3.8). Catalysed by glutamate-1-semialdehyde 2,1-aminomutase: hemL (NIES204_16120).
4) 5-Aminolevulinate => Porphobilinogen. 2 5-Aminolevulinate <=> Porphobilinogen + 2 H2O (R00036, EC 4.2.1.24). Catalysed by porphobilinogen synthase: hemB (NIES204_13600).
5) Porphobilinogen => Hydroxymethylbilane. 4 Porphobilinogen + H2O <=> Hydroxymethylbilane + 4 Ammonia (R00084, EC 2.5.1.61). Catalysed by hydroxymethylbilane synthase: hemC (NIES204_42060).
6) Hydroxymethylbilane => Uroporphyrinogen III. Hydroxymethylbilane <=> Uroporphyrinogen III + H2O (R03165, EC 4.2.1.75). Catalysed by uroporphyrinogen III methyltransferase / synthase: NIES204_14150.
7) Uroporphyrinogen III => Coproporphyrinogen III. Uroporphyrinogen III <=> Coproporphyrinogen III + 4 CO2 (R03197, EC 4.1.1.37). Catalysed by uroporphyrinogen decarboxylase: hemE (NIES204_31660).
8) Coproporphyrinogen III => Protoporphyrinogen IX. Coproporphyrinogen III + Oxygen <=> Protoporphyrinogen IX + 2 CO2 + 2 H2O (R03220, EC 1.3.3.3). Catalysed by coproporphyrinogen III oxidase: NIES204_21370.
9) Protoporphyrinogen IX => Protoporphyrin. Reaction R03222 or R09489 or R12605.
10) Protoporphyrin => Heme. Protoporphyrin + Fe2+ <=> Heme + 2 H+ (R00310, EC 4.98.1.1). Catalysed by protoporphyrin/coproporphyrin ferrochelatase: hemH (NIES204_05300), NIES204_34000.

## Cobalamin biosynthesis, anaerobic, uroporphyrinogen III => sirohydrochlorin => cobyrinate a,c-diamide (module M00924, partly present)
1) Uroporphyrinogen III => Precorrin 2. 2 S-Adenosyl-L-methionine + Uroporphyrinogen III <=> 2 S-Adenosyl-L-homocysteine + Precorrin 2 (R03194, EC 2.1.1.107). Catalysed by uroporphyrin-III C-methyltransferase: NIES204_13340; uroporphyrinogen III methyltransferase / synthase: NIES204_14150.
2) Precorrin 2 => Sirohydrochlorin. Reaction R03947.
3) Sirohydrochlorin => Cobalt-sirohydrochlorin. Sirohydrochlorin + Cobalt ion <=> Cobalt-sirohydrochlorin + 2 H+ (R05807, EC 4.99.1.3). Catalysed by sirohydrochlorin cobaltochelatase: NIES204_13780.
4) Cobalt-sirohydrochlorin => Cobalt-factor III. Cobalt-sirohydrochlorin + S-Adenosyl-L-methionine <=> Cobalt-factor III + S-Adenosyl-L-homocysteine (R05808, EC 2.1.1.151). Catalysed by precorrin-2/cobalt-factor-2 C20-methyltransferase: cobI (NIES204_04460).
5) Cobalt-factor III => Cobalt-precorrin 4. S-Adenosyl-L-methionine + Cobalt-factor III + Reduced acceptor <=> S-Adenosyl-L-homocysteine + Cobalt-precorrin 4 + Acceptor (R11580, EC 2.1.1.272). Catalysed by cobalt-precorrin 5A hydrolase / cobalt-factor III methyltransferase / precorrin-3B C17-methyltransferase: cobJ (NIES204_04470).
6) Cobalt-precorrin 4 => Cobalt-precorrin 5A. Cobalt-precorrin 4 + S-Adenosyl-L-methionine <=> Cobalt-precorrin 5A + S-Adenosyl-L-homocysteine (R05810, EC 2.1.1.271). Catalysed by precorrin-4/cobalt-precorrin-4 C11-methyltransferase: cobM (NIES204_08180).
7) Cobalt-precorrin 5A => Cobalt-precorrin 5B. Cobalt-precorrin 5A + H2O <=> Cobalt-precorrin 5B + Acetaldehyde (R07772, EC 3.7.1.12). Catalysed by cobalt-precorrin 5A hydrolase: NIES204_35120; cobalt-precorrin 5A hydrolase / cobalt-factor III methyltransferase / precorrin-3B C17-methyltransferase: cobJ.
8) Cobalt-precorrin 5B => Cobalt-precorrin 6. Cobalt-precorrin 5B + S-Adenosyl-L-methionine <=> Cobalt-precorrin 6 + S-Adenosyl-L-homocysteine (R07773, EC 2.1.1.195). Catalysed by cobalt-precorrin-5B (C1)-methyltransferase: cbiD (NIES204_38450).
9) Cobalt-precorrin 6 => Cobalt-dihydro-precorrin 6. Cobalt-precorrin 6 + NADH + H+ <=> Cobalt-dihydro-precorrin 6 + NAD+ (R05812, EC 1.3.1.106). Catalysed by precorrin-6A/cobalt-precorrin-6A reductase: cobK (NIES204_04420).
10) Cobalt-dihydro-precorrin 6 => Cobalt-precorrin 7. Cobalt-dihydro-precorrin 6 + S-Adenosyl-L-methionine <=> Cobalt-precorrin 7 + S-Adenosyl-L-homocysteine + CO2 (R07774, EC 2.1.1.196). Catalysed by precorrin-6B C5,15-methyltransferase / cobalt-precorrin-6B C5,C15-methyltransferase: NIES204_04430, NIES204_11650; cobalt-precorrin-6B (C15)-methyltransferase: NIES204_01640.
11) Cobalt-precorrin 7 => Cobalt-precorrin 8. Cobalt-precorrin 7 + S-Adenosyl-L-methionine <=> Cobalt-precorrin 8 + S-Adenosyl-L-homocysteine (R07775, EC 2.1.1.289). Catalysed by precorrin-6B C5,15-methyltransferase / cobalt-precorrin-6B C5,C15-methyltransferase: NIES204_04430, NIES204_11650.
12) Cobalt-precorrin 8 <=> Cobyrinate (R05814, EC 5.4.99.60). Catalysed by precorrin-8X/cobalt-precorrin-8 methylmutase: cobH_1 (NIES204_03470), cobH_2 (NIES204_04450).
13) Cobyrinate => Cob(II)yrinate a,c diamide. Cobyrinate + 2 L-Glutamine + 2 ATP + 2 H2O <=> Cob(II)yrinate a,c diamide + 2 L-Glutamate + 2 ADP + 2 Orthophosphate (R05815, EC 6.3.5.11). Catalysed by cobyrinic acid a,c-diamide synthase: cobB (NIES204_15210).

## Cobalamin biosynthesis, aerobic, uroporphyrinogen III => precorrin 2 => cobyrinate a,c-diamide (module M00925, partly present)
1) Uroporphyrinogen III => Precorrin 2. Reaction R03194 (NIES204_13340, NIES204_14150), as in step 1 of module M00924.
2) Precorrin 2 => Precorrin 3A. S-Adenosyl-L-methionine + Precorrin 2 <=> S-Adenosyl-L-homocysteine + Precorrin 3A + H+ (R03948, EC 2.1.1.130). Catalysed by precorrin-2/cobalt-factor-2 C20-methyltransferase: cobI.
3) Precorrin 3A => Precorrin 3B. Reaction R05217.
4) Precorrin 3B => Precorrin 4. S-Adenosyl-L-methionine + Precorrin 3B <=> S-Adenosyl-L-homocysteine + Precorrin 4 (R05180, EC 2.1.1.131). Catalysed by cobalt-precorrin 5A hydrolase / cobalt-factor III methyltransferase / precorrin-3B C17-methyltransferase: cobJ.
5) Precorrin 4 => Precorrin 5. S-Adenosyl-L-methionine + Precorrin 4 <=> S-Adenosyl-L-homocysteine + Precorrin 5 (R05181, EC 2.1.1.133). Catalysed by precorrin-4/cobalt-precorrin-4 C11-methyltransferase: cobM.
6) Precorrin 5 => Precorrin 6X. Reaction R05219.
7) Precorrin 6X => Precorrin 6Y. Precorrin 6Y + NADP+ <=> Precorrin 6X + NADPH + H+ (R05150, EC 1.3.1.54). Catalysed by precorrin-6A/cobalt-precorrin-6A reductase: cobK.
8) Precorrin 6Y => Precorrin 8X. 2 S-Adenosyl-L-methionine + Precorrin 6Y <=> 2 S-Adenosyl-L-homocysteine + Precorrin 8X + CO2 (R05149, EC 2.1.1.132). Catalysed by precorrin-6B C5,15-methyltransferase / cobalt-precorrin-6B C5,C15-methyltransferase: NIES204_04430, NIES204_11650.
9) Precorrin 8X <=> Hydrogenobyrinate (R05177, EC 5.4.99.61). Catalysed by precorrin-8X/cobalt-precorrin-8 methylmutase: cobH_1, cobH_2.
10) Hydrogenobyrinate => Hydrogenobyrinate a,c diamide. Hydrogenobyrinate + 2 L-Glutamine + 2 ATP + 2 H2O <=> Hydrogenobyrinate a,c diamide + 2 Orthophosphate + 2 L-Glutamate + 2 ADP (R05224, EC 6.3.5.9). Catalysed by cobyrinic acid a,c-diamide synthase: cobB.
11) Hydrogenobyrinate a,c diamide => Cob(II)yrinate a,c diamide. Hydrogenobyrinate a,c diamide + Cobalt ion + ATP + H2O <=> Cob(II)yrinate a,c diamide + Orthophosphate + ADP + H+ (R05227, EC 6.6.1.2). Catalysed by cobaltochelatase CobN: cobN (NIES204_02710).

## Cobalamin biosynthesis, cobyrinate a,c-diamide => cobalamin (module M00122, partly present)
1) Cob(II)yrinate a,c diamide => Adenosyl cobyrinate a,c diamide. 2 ATP + 2 Cob(II)yrinate a,c diamide + [Reduced NADPH---hemoprotein reductase] <=> 2 Triphosphate + 2 Adenosyl cobyrinate a,c diamide + [Oxidized NADPH---hemoprotein reductase] (R12184, EC 2.5.1.17). Catalysed by cob(I)alamin adenosyltransferase: cobO (NIES204_06910).
2) Adenosyl cobyrinate a,c diamide => Adenosyl cobyrinate hexaamide. Adenosyl cobyrinate a,c diamide + 4 L-Glutamine + 4 ATP + 4 H2O <=> Adenosyl cobyrinate hexaamide + 4 L-Glutamate + 4 Orthophosphate + 4 ADP (R05225, EC 6.3.5.10). Catalysed by adenosylcobyric acid synthase: cobQ (NIES204_27240).
3) Adenosyl cobyrinate hexaamide => Adenosyl cobinamide. ATP + Adenosyl cobyrinate hexaamide + (R)-1-Aminopropan-2-ol <=> ADP + Orthophosphate + Adenosyl cobinamide (R07302, EC 6.3.1.10). Catalysed by adenosylcobinamide-phosphate synthase: cobD (NIES204_08620).
4) Adenosyl cobinamide => Adenosyl cobinamide phosphate. Adenosyl cobinamide + ATP <=> Adenosyl cobinamide phosphate + ADP (R05221, EC 2.7.1.156). Catalysed by adenosylcobinamide kinase / adenosylcobinamide-phosphate guanylyltransferase: cobU (NIES204_00710). Alternatively: Adenosyl cobinamide + GTP <=> Adenosyl cobinamide phosphate + GDP (R06558, EC 2.7.1.156). Catalysed by adenosylcobinamide kinase / adenosylcobinamide-phosphate guanylyltransferase: cobU.
  Alternative to steps 3-4: Adenosyl cobyrinate hexaamide => Adenosyl cobinamide phosphate. Adenosyl cobyrinate hexaamide + D-1-Aminopropan-2-ol O-phosphate + ATP <=> Adenosyl cobinamide phosphate + ADP + Orthophosphate (R06529, EC 6.3.1.10). Catalysed by adenosylcobinamide-phosphate synthase: cobD.
5) Adenosyl cobinamide phosphate => Adenosine-GDP-cobinamide. Adenosyl cobinamide phosphate + GTP <=> Adenosine-GDP-cobinamide + Diphosphate (R05222, EC 2.7.7.62). Catalysed by adenosylcobinamide kinase / adenosylcobinamide-phosphate guanylyltransferase: cobU.
6) New starting compound: Dimethylbenzimidazole => N1-(5-Phospho-alpha-D-ribosyl)-5,6-dimethylbenzimidazole. Reaction R04148.
7) N1-(5-Phospho-alpha-D-ribosyl)-5,6-dimethylbenzimidazole => alpha-Ribazole. Reaction R04594.
8) Adenosine-GDP-cobinamide + alpha-Ribazole => Cobamide coenzyme. Cobamide coenzyme + GMP <=> Adenosine-GDP-cobinamide + alpha-Ribazole (R05223, EC 2.7.8.26). Catalysed by adenosylcobinamide-GDP ribazoletransferase: cobS (NIES204_22690).

## Further reactions
  Coproporphyrin III => Fe-coproporphyrin III. Fe-coproporphyrin III + 2 H+ <=> Coproporphyrin III + Fe2+ (R11329, EC 4.99.1.9). Catalysed by protoporphyrin/coproporphyrin ferrochelatase: hemH, NIES204_34000.
  Cob(I)yrinate a,c diamide => Adenosyl cobyrinate a,c diamide. Cob(I)yrinate a,c diamide + ATP <=> Adenosyl cobyrinate a,c diamide + Triphosphate (R05220, EC 2.5.1.17). Catalysed by cob(I)alamin adenosyltransferase: cobO.
  Uroporphyrinogen I => Coproporphyrinogen I. Uroporphyrinogen I <=> Coproporphyrinogen I + 4 CO2 (R04972, EC 4.1.1.37). Catalysed by uroporphyrinogen decarboxylase: hemE.
  Protoporphyrin => Magnesium protoporphyrin. ATP + Protoporphyrin + Magnesium cation + H2O <=> ADP + Orthophosphate + Magnesium protoporphyrin + 2 H+ (R03877, EC 6.6.1.1). Catalysed by magnesium chelatase subunit H: NIES204_04540, chlH (NIES204_19260); magnesium chelatase subunit D: chlD_1 (NIES204_21770), chlD_2 (NIES204_21780); magnesium chelatase subunit I: chlI (NIES204_03410).
  Magnesium protoporphyrin => Magnesium protoporphyrin monomethyl ester. S-Adenosyl-L-methionine + Magnesium protoporphyrin <=> S-Adenosyl-L-homocysteine + Magnesium protoporphyrin monomethyl ester (R04237, EC 2.1.1.11). Catalysed by magnesium-protoporphyrin O-methyltransferase: NIES204_32780.
  Magnesium protoporphyrin monomethyl ester => 13(1)-Hydroxy-magnesium-protoporphyrin IX 13-monomethyl ester. Magnesium protoporphyrin monomethyl ester + NADPH + H+ + Oxygen <=> 13(1)-Hydroxy-magnesium-protoporphyrin IX 13-monomethyl ester + NADP+ + H2O (R06265, EC 1.14.13.81). Catalysed by magnesium-protoporphyrin IX monomethyl ester (oxidative) cyclase: NIES204_10470.
  13(1)-Hydroxy-magnesium-protoporphyrin IX 13-monomethyl ester => 13(1)-Oxo-magnesium-protoporphyrin IX 13-monomethyl ester. 13(1)-Hydroxy-magnesium-protoporphyrin IX 13-monomethyl ester + NADPH + H+ + Oxygen <=> 13(1)-Oxo-magnesium-protoporphyrin IX 13-monomethyl ester + NADP+ + 2 H2O (R06266, EC 1.14.13.81). Catalysed by magnesium-protoporphyrin IX monomethyl ester (oxidative) cyclase: NIES204_10470.
  13(1)-Oxo-magnesium-protoporphyrin IX 13-monomethyl ester => Divinylprotochlorophyllide. 13(1)-Oxo-magnesium-protoporphyrin IX 13-monomethyl ester + NADPH + H+ + Oxygen <=> Divinylprotochlorophyllide + NADP+ + 2 H2O (R06267, EC 1.14.13.81). Catalysed by magnesium-protoporphyrin IX monomethyl ester (oxidative) cyclase: NIES204_10470.
  Protochlorophyllide => Chlorophyllide. Chlorophyllide + NADP+ <=> Protochlorophyllide + NADPH + H+ (R03845, EC 1.3.1.33). Catalysed by protochlorophyllide reductase: NIES204_42940.
  Chlorophyllide => Chlorophyll a. Chlorophyllide + Phytyl diphosphate <=> Chlorophyll a + Diphosphate (R06284, EC 2.5.1.62). Catalysed by chlorophyll/bacteriochlorophyll a synthase: chlG (NIES204_39460).
  Bacteriochlorophyllide b => Geranylgeranyl bacteriochlorophyllide b. Bacteriochlorophyllide b + Geranylgeranyl diphosphate <=> Geranylgeranyl bacteriochlorophyllide b + Diphosphate (R11517, EC 2.5.1.133). Catalysed by chlorophyll/bacteriochlorophyll a synthase: chlG.
  Geranylgeranyl bacteriochlorophyllide b => Bacteriochlorophyll b. Geranylgeranyl bacteriochlorophyllide b + 3 NADPH + 3 H+ <=> Bacteriochlorophyll b + 3 NADP+ (R11518, EC 1.3.1.111). Catalysed by geranylgeranyl diphosphate/geranylgeranyl-bacteriochlorophyllide a reductase: chlP (NIES204_40830).
  Bacteriochlorophyllide a => Geranylgeranyl bacteriochlorophyllide a. Geranylgeranyl diphosphate + Bacteriochlorophyllide a <=> Geranylgeranyl bacteriochlorophyllide a + Diphosphate (R11514, EC 2.5.1.133). Catalysed by chlorophyll/bacteriochlorophyll a synthase: chlG.
  Geranylgeranyl bacteriochlorophyllide a => Bacteriochlorophyll a. Bacteriochlorophyll a + 3 NADP+ <=> Geranylgeranyl bacteriochlorophyllide a + 3 NADPH + 3 H+ (R11226, EC 1.3.1.111). Catalysed by geranylgeranyl diphosphate/geranylgeranyl-bacteriochlorophyllide a reductase: chlP.
  Chlorophyllide b => Chlorophyll b. Chlorophyllide b + Phytyl diphosphate <=> Chlorophyll b + Diphosphate (R09067, EC 2.5.1.62). Catalysed by chlorophyll/bacteriochlorophyll a synthase: chlG.
  Protochlorophyllide => Chlorophyllide. Chlorophyllide + Oxidized ferredoxin + 2 ADP + 2 Orthophosphate <=> Protochlorophyllide + Reduced ferredoxin + 2 ATP + 2 H2O (R06282, EC 1.3.7.7). Catalysed by light-independent protochlorophyllide reductase subunit L: chlL (NIES204_25290); light-independent protochlorophyllide reductase subunit N: NIES204_25270; light-independent protochlorophyllide reductase subunit B: NIES204_31070.
  Divinylprotochlorophyllide => Divinyl chlorophyllide a. Divinyl chlorophyllide a + NADP+ <=> Divinylprotochlorophyllide + NADPH + H+ (R06286, EC 1.3.1.33). Catalysed by protochlorophyllide reductase: NIES204_42940.
  Divinylprotochlorophyllide => Protochlorophyllide. Protochlorophyllide + 2 Oxidized ferredoxin <=> Divinylprotochlorophyllide + 2 Reduced ferredoxin + 2 H+ (R11519, EC 1.3.7.13). Catalysed by 3,8-divinyl protochlorophyllide a 8-vinyl-reductase (ferredoxin): NIES204_39540.
  Fe2+ => Fe3+. Oxygen + 4 Fe2+ + 4 H+ <=> 4 Fe3+ + 2 H2O (R00078, EC 1.16.3.1). Catalysed by bacterioferritin: NIES204_24910.
  Biliverdin => Bilirubin. Bilirubin + NAD+ <=> Biliverdin + NADH + H+ (R02391, EC 1.3.1.24). Catalysed by biliverdin reductase: NIES204_35780.
  Biliverdin => Bilirubin. Bilirubin + NADP+ <=> Biliverdin + NADPH + H+ (R02393, EC 1.3.1.24). Catalysed by biliverdin reductase: NIES204_35780.
  Biliverdin => (3Z)-Phycocyanobilin. Biliverdin + 4 Reduced ferredoxin <=> (3Z)-Phycocyanobilin + 4 Oxidized ferredoxin (R05817, EC 1.3.7.5). Catalysed by phycocyanobilin:ferredoxin oxidoreductase: pcyA (NIES204_09690).
  Heme => Heme O. Heme + H2O + trans,trans-Farnesyl diphosphate <=> Heme O + Diphosphate (R07411, EC 2.5.1.141). Catalysed by heme o synthase: ctaB (NIES204_41690).
  Heme O => Heme A. Heme O + H2O + 2 Acceptor <=> Heme A + 2 Reduced acceptor (R07412, EC 1.17.99.9). Catalysed by heme a synthase: NIES204_41680.
  Heme => Biliverdin + Fe2+. Heme + 6 Reduced ferredoxin + 3 Oxygen + 6 H+ <=> Biliverdin + Fe2+ + CO + 6 Oxidized ferredoxin + 3 H2O (R11579, EC 1.14.15.20). Catalysed by heme oxygenase (biliverdin-producing, ferredoxin): ho (NIES204_07040).
  Cob(I)alamin => Cobamide coenzyme. ATP + Cob(I)alamin <=> Triphosphate + Cobamide coenzyme (R01492, EC 2.5.1.17). Catalysed by cob(I)alamin adenosyltransferase: cobO.
  Cobinamide => Adenosyl cobinamide. ATP + Cobinamide <=> Triphosphate + Adenosyl cobinamide (R07268, EC 2.5.1.17). Catalysed by cob(I)alamin adenosyltransferase: cobO.

## Modules complete in this genome
  Heme biosynthesis, plants and bacteria, glutamate => heme (M00121)
